Alanine, aspartate and glutamate metabolism - Novilysobacter ciconiae
KEGG pathway lcic00250
Organism: Novilysobacter ciconiae (Prokaryotes > Bacteria > other Gammaproteobacteria > Novilysobacter)
The steps and any description are KEGG's general ones. This genome's genes are matched to them by orthology.
Only part of this genome's gene assignments is listed here.
Class: Metabolism > Amino acid metabolism

Reactions:
* L-Glutamate <=> Ammonia + 2-Oxoglutarate. L-Glutamate + NAD+ + H2O <=> 2-Oxoglutarate + Ammonia + NADH + H+ (R00243, EC 1.4.1.2). Catalysed by glutamate dehydrogenase: INQ41_07890.
* L-Glutamate <=> Ammonia + 2-Oxoglutarate. L-Glutamate + NADP+ + H2O <=> 2-Oxoglutarate + Ammonia + NADPH + H+ (R00248, EC 1.4.1.4). Catalysed by glutamate dehydrogenase (NADP+): gdhA (INQ41_07730).
* L-Glutamate => L-Glutamine. ATP + L-Glutamate + Ammonia <=> ADP + Orthophosphate + L-Glutamine (R00253, EC 6.3.1.2). Catalysed by glutamine synthetase: glnA (INQ41_00400).
* L-Glutamine => Ammonia + L-Glutamate. L-Glutamine + H2O <=> L-Glutamate + Ammonia (R00256, EC 6.3.5.5). Catalysed by carbamoyl-phosphate synthase large subunit: carB (INQ41_07635); carbamoyl-phosphate synthase small subunit: carA (INQ41_07640).
* L-Glutamine => Carbamoyl phosphate. 2 ATP + L-Glutamine + HCO3- + H2O <=> 2 ADP + Orthophosphate + L-Glutamate + Carbamoyl phosphate (R00575, EC 6.3.5.5). Catalysed by carbamoyl-phosphate synthase large subunit: carB; carbamoyl-phosphate synthase small subunit: carA.
* 2-Oxoglutaramate => 2-Oxoglutarate. 2-Oxoglutaramate + H2O <=> 2-Oxoglutarate + Ammonia (R00269, EC 3.5.1.3). Catalysed by omega-amidase: INQ41_06280.
* L-Glutamine => D-Glucosamine 6-phosphate. L-Glutamine + D-Fructose 6-phosphate <=> L-Glutamate + D-Glucosamine 6-phosphate (R00768, EC 2.6.1.16). Catalysed by glutamine---fructose-6-phosphate transaminase (isomerizing): glmS (INQ41_11425).
* L-Glutamine => 5-Phosphoribosylamine. 5-Phosphoribosylamine + Diphosphate + L-Glutamate <=> L-Glutamine + 5-Phospho-alpha-D-ribose 1-diphosphate + H2O (R01072, EC 2.4.2.14). Catalysed by amidophosphoribosyltransferase: purF (INQ41_02730).
* (S)-1-Pyrroline-5-carboxylate <=> L-Glutamate. (S)-1-Pyrroline-5-carboxylate + NAD+ + 2 H2O <=> L-Glutamate + NADH + H+ (R00707, EC 1.2.1.88). Catalysed by RHH-type transcriptional regulator, proline utilization regulon repressor / proline dehydrogenase / delta 1-pyrroline-5-carboxylate dehydrogenase: putA (INQ41_11830).
* (S)-1-Pyrroline-5-carboxylate <=> L-Glutamate. (S)-1-Pyrroline-5-carboxylate + NADP+ + 2 H2O <=> L-Glutamate + NADPH + H+ (R00708, EC 1.2.1.88). Catalysed by RHH-type transcriptional regulator, proline utilization regulon repressor / proline dehydrogenase / delta 1-pyrroline-5-carboxylate dehydrogenase: putA.
* L-Alanine <=> Pyruvate. L-Alanine + 2-Oxoglutarate <=> Pyruvate + L-Glutamate (R00258, EC 2.6.1.2). Catalysed by alanine-synthesizing transaminase: INQ41_11610.
* 2-Oxosuccinamate => Oxaloacetate. 2-Oxosuccinamate + H2O <=> Oxaloacetate + Ammonia (R00348, EC 3.5.1.3). Catalysed by omega-amidase: INQ41_06280.
* L-Aspartate <=> Oxaloacetate. L-Aspartate + 2-Oxoglutarate <=> Oxaloacetate + L-Glutamate (R00355, EC 2.6.1.1). Catalysed by aspartate aminotransferase: INQ41_02640.
* L-Asparagine => L-Aspartate. L-Asparagine + H2O <=> L-Aspartate + Ammonia (R00485, EC 3.5.1.1). Catalysed by L-asparaginase: INQ41_02295; L-asparaginase / beta-aspartyl-peptidase: INQ41_10735.
* L-Aspartate <=> L-Asparagine. ATP + L-Aspartate + L-Glutamine + H2O <=> AMP + Diphosphate + L-Asparagine + L-Glutamate (R00578, EC 6.3.5.4). Catalysed by asparagine synthase (glutamine-hydrolysing): asnB (INQ41_01105), asnB (INQ41_09265).
* L-Aspartate => N6-(1,2-Dicarboxyethyl)-AMP. GTP + IMP + L-Aspartate <=> GDP + Orthophosphate + N6-(1,2-Dicarboxyethyl)-AMP (R01135, EC 6.3.4.4). Catalysed by adenylosuccinate synthase: INQ41_04070.
* N6-(1,2-Dicarboxyethyl)-AMP => Fumarate. N6-(1,2-Dicarboxyethyl)-AMP <=> Fumarate + AMP (R01083, EC 4.3.2.2). Catalysed by adenylosuccinate lyase: purB (INQ41_07970).
* L-Aspartate => N-Carbamoyl-L-aspartate. Carbamoyl phosphate + L-Aspartate <=> Orthophosphate + N-Carbamoyl-L-aspartate (R01397, EC 2.1.3.2). Catalysed by aspartate carbamoyltransferase catalytic subunit: INQ41_10225.
* L-Aspartate => N-(L-Arginino)succinate. ATP + L-Citrulline + L-Aspartate <=> AMP + Diphosphate + N-(L-Arginino)succinate (R01954, EC 6.3.4.5). Catalysed by argininosuccinate synthase: INQ41_05285.
* N-(L-Arginino)succinate => Fumarate. N-(L-Arginino)succinate <=> Fumarate + L-Arginine (R01086, EC 4.3.2.1). Catalysed by argininosuccinate lyase: argH (INQ41_05305).
